Regulon: Medtr1g090670 targets
Species: Medicago truncatula
Database: PlantRegMap
Method: promoter scan with the factor's binding motif, no further support

Genes with the motif in their promoter (370):
Medtr4g008450, Medtr1g040770, Medtr6g016685, Medtr4g028080, Medtr4g114280, Medtr2g460730, Medtr8g039750, Medtr1g069130, Medtr8g031960, Medtr3g106220, Medtr3g072560, Medtr2g097530, Medtr8g056710, Medtr1g028410, Medtr2g097020, Medtr8g074520, Medtr6g022630, Medtr5g037680, Medtr2g102247, Medtr3g111300, Medtr8g445540, Medtr2g445130, Medtr8g021280, Medtr1g088760, Medtr7g056800,
Medtr7g461390, Medtr7g089520, Medtr3g064910, Medtr8g099365, Medtr3g072020, Medtr4g116230, Medtr2g067410, Medtr5g028130, Medtr8g006720, Medtr5g069740, Medtr8g030630, Medtr6g046500, Medtr5g037400, Medtr5g006780, Medtr5g032260, Medtr4g070310, Medtr8g007210, Medtr4g109400, Medtr2g436040, Medtr3g031520, Medtr5g085370, Medtr2g030210, Medtr5g096330, Medtr8g015630, Medtr1g064005,
Medtr2g084525, Medtr2g438140, Medtr1g028440, Medtr2g050120, Medtr5g015170, Medtr3g019200, Medtr8g031210, Medtr8g023930, Medtr3g104700, Medtr3g012370, Medtr5g053510, Medtr3g106250, Medtr3g048330, Medtr4g039940, Medtr5g047220, Medtr4g069020, Medtr5g063300, Medtr7g117445, Medtr0875s0020, Medtr3g015260, Medtr3g012360, Medtr8g470540, Medtr3g092810, Medtr3g436010, Medtr4g111820,
Medtr4g013165, Medtr6g037550, Medtr1g007390, Medtr3g491560, Medtr1g058430, Medtr8g023290, Medtr0638s0020, Medtr4g035920, Medtr7g039430, Medtr3g095670, Medtr1g033610, Medtr7g081462, Medtr8g007555, Medtr8g099810, Medtr3g046370, Medtr5g076090, Medtr5g020630, Medtr4g100530, Medtr3g010110, Medtr6g082960, Medtr1g070315, Medtr2g029170, Medtr2g022530, Medtr8g023900, Medtr2g078100,
Medtr8g023860, Medtr6g016955, Medtr8g094555, Medtr1g107455, Medtr2g426020, Medtr1g116140, Medtr8g079620, Medtr4g039740, Medtr1g059560, Medtr3g100640, Medtr4g070305, Medtr7g069680, Medtr4g051672, Medtr4g097420, Medtr8g031000, Medtr6g033930, Medtr3g027275, Medtr2g072260, Medtr5g096790, Medtr0543s0010, Medtr4g006460, Medtr8g099215, Medtr3g006850, Medtr1g089810, Medtr1g040750,
Medtr3g070380, Medtr3g089960, Medtr7g113490, Medtr3g051150, Medtr7g115470, Medtr8g027530, Medtr0036s0280, Medtr7g024020, Medtr2g009430, Medtr7g094050, Medtr2g055290, Medtr3g061660, Medtr1g090813, Medtr5g019020, Medtr6g033245, Medtr2g014270, Medtr4g088915, Medtr4g114000, Medtr0042s0170, Medtr8g090305, Medtr5g072475, Medtr3g010120, Medtr2g450410, Medtr1535s0020, Medtr1388s0010,
Medtr8g037345, Medtr8g063450, Medtr2g061620, Medtr4g037530, Medtr3g065690, Medtr6g038890, Medtr8g006230, Medtr2g104650, Medtr8g012670, Medtr1045s0010, Medtr7g103680, Medtr5g061845, Medtr7g117570, Medtr8g078870, Medtr0689s0010, Medtr1g008030, Medtr2g062840, Medtr1g097850, Medtr7g075750, Medtr4g117510, Medtr7g096950, Medtr2g021220, Medtr0723s0010, Medtr5g464770, Medtr2g037430,
Medtr3g081300, Medtr4g123593, Medtr1g040370, Medtr5g059400, Medtr8g028800, Medtr5g026730, Medtr8g019380, Medtr3g088795, Medtr7g113640, Medtr4g127740, Medtr3g071780, Medtr3g073940, Medtr0492s0020, Medtr0009s0150, Medtr1g027320, Medtr0004s0220, Medtr1g116130, Medtr5g040180, Medtr7g089530, Medtr4g111795, Medtr6g017270, Medtr1168s0010, Medtr2g084510, Medtr3g068165, Medtr5g089610,
Medtr7g061340, Medtr5g032830, Medtr4g093740, Medtr7g051210, Medtr7g100390, Medtr2g451460, Medtr2g006020, Medtr7g034465, Medtr6g464280, Medtr8g096730, Medtr4g015060, Medtr0042s0100, Medtr8g101470, Medtr7g021160, Medtr1611s0010, Medtr4g114070, Medtr4g005380, Medtr4g107010, Medtr2g022540, Medtr0177s0070, Medtr3g491900, Medtr3g058300, Medtr3g019180, Medtr1g105715, Medtr7g010878,
Medtr1g010090, Medtr3g079170, Medtr3g028430, Medtr5g017510, Medtr4g124990, Medtr8g078280, Medtr4g098990, Medtr2g436380, Medtr4g127610, Medtr3g065700, Medtr8g007540, Medtr3g083150, Medtr5g005690, Medtr7g063750, Medtr8g051840, Medtr5g017560, Medtr2g100520, Medtr0757s0020, Medtr8g018790, Medtr1g051500, Medtr1g078010, Medtr1g060040, Medtr3g023630, Medtr2g435370, Medtr3g093690,
Medtr2g048830, Medtr8g038200, Medtr5g019460, Medtr6g037310, Medtr2g014290, Medtr2g086700, Medtr6g025460, Medtr8g085300, Medtr1g102950, Medtr5g090910, Medtr2g084695, Medtr3g079530, Medtr4g116500, Medtr2g460940, Medtr1g033620, Medtr3g082130, Medtr6g016950, Medtr1g099190, Medtr4g009055, Medtr2g047070, Medtr1g022045, Medtr0147s0050, Medtr1g098733, Medtr3g110700, Medtr8g100000,
Medtr8g468240, Medtr3g086820, Medtr1g061550, Medtr7g035440, Medtr8g090120, Medtr8g442270, Medtr6g060410, Medtr4g131180, Medtr3g047400, Medtr1g076780, Medtr1g069415, Medtr2g078850, Medtr7g110180, Medtr7g027890, Medtr2g083790, Medtr1g475250, Medtr7g029350, Medtr3g083100, Medtr7g073430, Medtr7g074850, Medtr7g081350, Medtr5g040190, Medtr3g462780, Medtr7g023360, Medtr4g109610,
Medtr2g035720, Medtr6g463870, Medtr0059s0100, Medtr7g112440, Medtr4g011200, Medtr4g063470, Medtr5g019390, Medtr8g088940, Medtr4g021535, Medtr1g028700, Medtr5g095530, Medtr3g094280, Medtr4g062470, Medtr8g057703, Medtr1045s0020, Medtr1g072830, Medtr3g110395, Medtr7g037770, Medtr4g005830, Medtr6g013450, Medtr5g023130, Medtr0339s0030, Medtr2g093750, Medtr3g007390, Medtr7g024350,
Medtr4g081270, Medtr8g102070, Medtr8g008720, Medtr4g084225, Medtr7g115490, Medtr3g069420, Medtr6g013950, Medtr7g116310, Medtr4g016130, Medtr4g114240, Medtr2g105880, Medtr7g072875, Medtr5g067010, Medtr3g093110, Medtr3g006490, Medtr6g004990, Medtr1g022105, Medtr5g074860, Medtr1789s0010, Medtr7g081340, Medtr7g059175, Medtr0043s0140, Medtr8g012820, Medtr7g118220, Medtr5g082340,
Medtr1g032590, Medtr2g073260, Medtr8g055880, Medtr7g056537, Medtr2g013680, Medtr3g087990, Medtr7g098160, Medtr0202s0060, Medtr8g035720, Medtr2g005950, Medtr3g452820, Medtr2g027100, Medtr7g110320, Medtr1g062880, Medtr8g024290, Medtr2g037505, Medtr3g100270, Medtr6g082260, Medtr5g071200, Medtr4g026743
